Organism: Centipeda timonae. Proteins placed by automatic annotation (unreviewed entries).

Member: beta-ketoacyl-[acyl-carrier-protein] synthase III (EC 2.3.1.180); branched-chain beta-ketoacyl-[acyl-carrier-protein] synthase (EC 2.3.1.300). Genes: fabH (H1B31_09965, A0A7G7VN19)
  malonyl-[ACP] + acetyl-CoA + H(+) = 3-oxobutanoyl-[ACP] + CO2 + CoA [RHEA:12080]
  2-methylpropanoyl-CoA + malonyl-[ACP] + H(+) = 4-methyl-3-oxopentanoyl-[ACP] + CO2 + CoA [RHEA:42268]
  3-methylbutanoyl-CoA + malonyl-[ACP] + H(+) = 5-methyl-3-oxohexanoyl-[ACP] + CO2 + CoA [RHEA:42272]
  (2S)-2-methylbutanoyl-CoA + malonyl-[ACP] + H(+) = (4S)-4-methyl-3-oxohexanoyl-[ACP] + CO2 + CoA [RHEA:42276]
Member: 3-oxoacyl-[acyl-carrier-protein] reductase (EC 1.1.1.100). Genes: fabG (H1B31_09950, A0A7G7VJ64)
  a (3R)-hydroxyacyl-[ACP] + NADP(+) = a 3-oxoacyl-[ACP] + NADPH + H(+) [RHEA:17397]
Member: beta-ketoacyl-[acyl-carrier-protein] synthase I (EC 2.3.1.41); beta-ketoacyl-[acyl-carrier-protein] synthase II (EC 2.3.1.179). Genes: fabF (H1B31_09935, A0A7G7VJ61)
  a fatty acyl-[ACP] + malonyl-[ACP] + H(+) = a 3-oxoacyl-[ACP] + holo-[ACP] + CO2 [RHEA:22836]
  (9Z)-hexadecenoyl-[ACP] + malonyl-[ACP] + H(+) = 3-oxo-(11Z)-octadecenoyl-[ACP] + holo-[ACP] + CO2 [RHEA:55040]
Other members. Genes: acpP (H1B31_09945, A0A7G7VJ63)

Pathway: fatty acid biosynthesis (lipid metabolism) in Centipeda timonae.
